Organism: Mus musculus (translated from human by orthology)

Regulation collected from pathway and interaction resources:
1. Ar (Androgen receptor) regulates transcription of [this gene product] [HTRIdb; PMID 20610535]

Target: Wdr64
Identifier: E9QM22